Organism: Flagellimonas aquimarina. Proteins placed by automatic annotation (unreviewed entries).

Member: glycine hydroxymethyltransferase (EC 2.1.2.1). Genes: glyA (DKG77_10425, A0A316LEZ4)
  (6R)-5,10-methylene-5,6,7,8-tetrahydrofolate + glycine + H2O = (6S)-5,6,7,8-tetrahydrofolate + L-serine [RHEA:15481]
Member: methylenetetrahydrofolate reductase (NADH) (EC 1.5.1.54); methylenetetrahydrofolate reductase [NAD(P)H] (EC 1.5.1.20). Genes: metF (DKG77_13980, A0A316KWE4)
  (6S)-5-methyl-5,6,7,8-tetrahydrofolate + NAD(+) = (6R)-5,10-methylene-5,6,7,8-tetrahydrofolate + NADH + H(+) [RHEA:19821]
Member: formate--tetrahydrofolate ligase (EC 6.3.4.3). Genes: fhs (DKG77_04630, A0A316L2Q3)
  (6S)-5,6,7,8-tetrahydrofolate + formate + ATP = (6R)-10-formyltetrahydrofolate + ADP + phosphate [RHEA:20221]
Member: methenyltetrahydrofolate cyclohydrolase (EC 3.5.4.9); methylenetetrahydrofolate dehydrogenase (NADP(+)) (EC 1.5.1.5). Genes: folD (DKG77_07225, A0A316KWQ7)
  (6R)-5,10-methenyltetrahydrofolate + H2O = (6R)-10-formyltetrahydrofolate + H(+) [RHEA:23700]
  (6R)-5,10-methylene-5,6,7,8-tetrahydrofolate + NADP(+) = (6R)-5,10-methenyltetrahydrofolate + NADPH [RHEA:22812]

Pathway: tetrahydrofolate interconversion (one-carbon metabolism) in Flagellimonas aquimarina.
